# RNA processing > organelle machinery > RNA modification

Organism: Trochodendron aralioides
Source: MapMan bin assignment (PLAZA 5.0)

RNA processing > organelle machinery > RNA modification > tRNA modification (2):
- TAR369G0718
- TAR381G0980

RNA processing > organelle machinery > RNA modification > rRNA methylation (1):
TAR383G0625

RNA processing > organelle machinery > RNA modification > C-to-U RNA editing (112):
- TAR636G3447
- TAR383G0076
- TAR629G2020
- TAR627G0770
- TAR365G1054
- TAR381G1613
- TAR623G1784
- TAR376G0558
- TAR622G1063
- TAR362G1249
- TAR376G0795
- TAR636G0029
- TAR383G0072
- TAR245G0002
- TAR636G1767
- TAR362G0222
- TAR365G0900
- TAR369G0504
- TAR636G2152
- TAR629G1483
- TAR628G0441
- TAR636G1012
- TAR381G0390
- TAR371G0255
- TAR629G0389
- TAR633G0179
- TAR633G0030
- TAR623G1286
- TAR383G0139
- TAR633G0711
- TAR365G0515
- TAR622G0227
- TAR362G1342
- TAR374G1479
- TAR636G2784
- TAR374G0917
- TAR383G1103
- TAR625G0686
- TAR633G1593
- TAR365G0926
- TAR383G0410
- TAR381G1733
- TAR624G1015
- TAR628G1026
- TAR365G0997
- TAR626G1324
- TAR636G0345
- TAR365G0450
- TAR624G0289
- TAR374G1633
- TAR633G2576
- TAR362G1136
- TAR626G1846
- TAR280G0001
- TAR371G0630
- TAR623G1766
- TAR629G2394
- TAR623G0692
- TAR623G0731
- TAR371G1127
- TAR622G0293
- TAR376G0026
- TAR362G0081
- TAR633G2521
- TAR371G0577
- TAR362G0610
- TAR627G1122
- TAR622G0285
- TAR623G1545
- TAR375G0941
- TAR622G1267
- TAR623G0290
- TAR628G0622
- TAR633G1507
- TAR636G3339
- TAR629G2242
- TAR216G0005
- TAR376G0417
- TAR383G0416
- TAR628G1107
- TAR376G0300
- TAR374G1610
- TAR636G2790
- TAR381G0203
- TAR374G1476
- TAR633G1656
- TAR381G0036
- TAR381G1616
- TAR629G2858
- TAR633G2366
- TAR627G1070
- TAR383G0534
- TAR375G0360
- TAR624G1299
- TAR622G0589
- TAR216G0008
- TAR397G0001
- TAR369G0314
- TAR636G1836
- TAR633G1955
- TAR376G0750
- TAR626G1264
- TAR636G0230
- TAR381G0231
- TAR265G0003
- TAR603G0002
- TAR627G0405
- TAR374G0001
- TAR371G0935
- TAR628G1193
- TAR376G0035
- TAR636G0690

RNA processing > organelle machinery > RNA modification > A-to-I RNA editing (2):
- TAR629G0806
- TAR622G0197

Identifier: 16.11.3
Parent bin: RNA processing > organelle machinery
Child terms with annotated genes: RNA processing > organelle machinery > RNA modification > tRNA modification (2); RNA processing > organelle machinery > RNA modification > rRNA methylation (1); RNA processing > organelle machinery > RNA modification > C-to-U RNA editing (112); RNA processing > organelle machinery > RNA modification > A-to-I RNA editing (2)
